NCR3LG1
Organism: Equus caballus

Receptors in cell-cell communication lists:
- NCR3: listed by ConnectomeDB2025; inferred from the human pair; PMID 19528259